IMP biosynthesis via salvage pathway in Rarobacter incanus

Class: Purine metabolism. Proteins placed by automatic annotation (unreviewed entries).

Sub-pathway: IMP from hypoxanthine
Step 1 of 1: hypoxanthine phosphoribosyltransferase (EC 2.4.2.8). Genes: FB389_1037 (A0A542SQ22)
  GMP + diphosphate = guanine + 5-phospho-alpha-D-ribose 1-diphosphate [RHEA:25424]
  IMP + diphosphate = hypoxanthine + 5-phospho-alpha-D-ribose 1-diphosphate [RHEA:17973]
